Organism: Glycine max
Source: MapMan bin assignment (MapMan store resource 533)

Genes assigned to this bin (6):
- LOC100779826 (kinesin-like protein KIN-10C)
- LOC100809612 (kinesin-like protein KIN-10C)
- LOC100795452 (kinesin-like protein KIN-10B)
- LOC100779567 (kinesin-like protein KIN-10A)
- LOC100804591 (kinesin-like protein KIN-10B)
- LOC100786278 (kinesin-like protein KIN-10A)

MapMan bin: Cytoskeleton organisation > microtubular network > Kinesin microtubule-based motor protein activities > motor protein (Kinesin-10)
Identifier: 20.1.3.9
Parent bin: Cytoskeleton organisation > microtubular network > Kinesin microtubule-based motor protein activities
